Coenzyme F0 biosynthesis in Actinosynnema mirum DSM 43827

Class: Cofactor biosynthesis. Proteins placed by automatic annotation (unreviewed entries).

Member: 5-amino-6-(D-ribitylamino)uracil--L-tyrosine 4-hydroxyphenyl transferase (EC 2.5.1.147); 7,8-didemethyl-8-hydroxy-5-deazariboflavin synthase (EC 4.3.1.32). Genes: Amir_6472 (C6WKM2)
  5-amino-6-(D-ribitylamino)uracil + L-tyrosine + S-adenosyl-L-methionine = 5-amino-5-(4-hydroxybenzyl)-6-(D-ribitylimino)-5,6-dihydrouracil + 2-iminoacetate + 5'-deoxyadenosine + L-methionine + H(+) [RHEA:55200]
  5-amino-5-(4-hydroxybenzyl)-6-(D-ribitylimino)-5,6-dihydrouracil + S-adenosyl-L-methionine = 7,8-didemethyl-8-hydroxy-5-deazariboflavin + 5'-deoxyadenosine + L-methionine + NH4(+) + H(+) [RHEA:55204]
